Organism: Chara braunii
Source: MapMan bin assignment (PLAZA 5.0)

Polynucleotide kinase (1):
CBR_g8796

Processing factor (1):
CBR_g50950

MapMan bin: Protein biosynthesis > ribosome biogenesis > rRNA biosynthesis > ITS2 rRNA removal
Identifier: 17.1.1.9
Parent bin: Protein biosynthesis > ribosome biogenesis > rRNA biosynthesis
Child terms with annotated genes: Protein biosynthesis > ribosome biogenesis > rRNA biosynthesis > ITS2 rRNA removal > polynucleotide kinase (GRC3) (1); Protein biosynthesis > ribosome biogenesis > rRNA biosynthesis > ITS2 rRNA removal > rRNA processing factor (APUM24) (1)
